Propanoate degradation in Paracoccus subflavus

Class: Organic acid metabolism. Proteins placed by automatic annotation (unreviewed entries).

Member: methylisocitrate lyase (EC 4.1.3.30). Genes: prpB (EYE42_11710, A0A4V6MTC4)
  (2S,3R)-3-hydroxybutane-1,2,3-tricarboxylate = pyruvate + succinate [RHEA:16809]
